Organism: Mycobacterium gordonae. Proteins placed by automatic annotation (unreviewed entries).

Sub-pathway: chorismate from D-erythrose 4-phosphate and phosphoenolpyruvate
Step 1 of 7: 3-deoxy-7-phosphoheptulonate synthase (EC 2.5.1.54). Genes: AWC08_02450 (A0A1A6BHF2)
  D-erythrose 4-phosphate + phosphoenolpyruvate + H2O = 7-phospho-2-dehydro-3-deoxy-D-arabino-heptonate + phosphate [RHEA:14717]
Step 2 of 7: 3-dehydroquinate synthase (EC 4.2.3.4). Genes: aroB (AWC08_23920, A0A1A6BBG9)
  7-phospho-2-dehydro-3-deoxy-D-arabino-heptonate = 3-dehydroquinate + phosphate [RHEA:21968]
Step 3 of 7: 3-dehydroquinate dehydratase (EC 4.2.1.10). Genes: aroQ (AWC08_23925, A0A1A6BB86)
  3-dehydroquinate = 3-dehydroshikimate + H2O [RHEA:21096]
Step 5 of 7: shikimate kinase (EC 2.7.1.71). Genes: aroK (AWC08_23915, A0A1A6BB80)
  shikimate + ATP = 3-phosphoshikimate + ADP + H(+) [RHEA:13121]
Step 6 of 7: 3-phosphoshikimate 1-carboxyvinyltransferase (EC 2.5.1.19). Genes: aroA (AWC08_17150, A0A1X1X6F9)
  3-phosphoshikimate + phosphoenolpyruvate = 5-O-(1-carboxyvinyl)-3-phosphoshikimate + phosphate [RHEA:21256]
Step 7 of 7: chorismate synthase (EC 4.2.3.5). Genes: aroC (AWC08_23910, A0A1X1WJ06)
  5-O-(1-carboxyvinyl)-3-phosphoshikimate = chorismate + phosphate [RHEA:21020]

Pathway: chorismate biosynthesis (metabolic intermediate biosynthesis) in Mycobacterium gordonae.
